# Cytoskeleton organisation > microtubular network > microtubule Tubulin heterodimer formation > gamma-Tubulin Ring Complex (gamma-TuRC)

Organism: Salvia bowleyana
Source: MapMan bin assignment (PLAZA 5.0)

Cytoskeleton organisation > microtubular network > microtubule Tubulin heterodimer formation > gamma-Tubulin Ring Complex (gamma-TuRC) > gamma tubulin component TUG1 (1):
SalBow3G2106

Cytoskeleton organisation > microtubular network > microtubule Tubulin heterodimer formation > gamma-Tubulin Ring Complex (gamma-TuRC) > component GCP2 (1):
SalBow6G5693

Cytoskeleton organisation > microtubular network > microtubule Tubulin heterodimer formation > gamma-Tubulin Ring Complex (gamma-TuRC) > component GCP3 (1):
- SalBow6G0811

Cytoskeleton organisation > microtubular network > microtubule Tubulin heterodimer formation > gamma-Tubulin Ring Complex (gamma-TuRC) > component GCP4 (1):
- SalBow3G0448

Cytoskeleton organisation > microtubular network > microtubule Tubulin heterodimer formation > gamma-Tubulin Ring Complex (gamma-TuRC) > component GCP5 (1):
SalBow7G3268

Cytoskeleton organisation > microtubular network > microtubule Tubulin heterodimer formation > gamma-Tubulin Ring Complex (gamma-TuRC) > component GCP6 (1):
- SalBow6G3333

Cytoskeleton organisation > microtubular network > microtubule Tubulin heterodimer formation > gamma-Tubulin Ring Complex (gamma-TuRC) > regulatory component GCP-WD/NEDD1 (2):
SalBow6G1429, SalBow6G0807

Identifier: 20.1.2.1
Parent bin: Cytoskeleton organisation > microtubular network > microtubule Tubulin heterodimer formation
Child terms with annotated genes: Cytoskeleton organisation > microtubular network > microtubule Tubulin heterodimer formation > gamma-Tubulin Ring Complex (gamma-TuRC) > gamma tubulin component TUG1 (1); Cytoskeleton organisation > microtubular network > microtubule Tubulin heterodimer formation > gamma-Tubulin Ring Complex (gamma-TuRC) > component GCP2 (1); Cytoskeleton organisation > microtubular network > microtubule Tubulin heterodimer formation > gamma-Tubulin Ring Complex (gamma-TuRC) > component GCP3 (1); Cytoskeleton organisation > microtubular network > microtubule Tubulin heterodimer formation > gamma-Tubulin Ring Complex (gamma-TuRC) > component GCP4 (1); Cytoskeleton organisation > microtubular network > microtubule Tubulin heterodimer formation > gamma-Tubulin Ring Complex (gamma-TuRC) > component GCP5 (1); Cytoskeleton organisation > microtubular network > microtubule Tubulin heterodimer formation > gamma-Tubulin Ring Complex (gamma-TuRC) > component GCP6 (1); Cytoskeleton organisation > microtubular network > microtubule Tubulin heterodimer formation > gamma-Tubulin Ring Complex (gamma-TuRC) > regulatory component GCP-WD/NEDD1 (2)
